Bipolaris_sorokiniana_carvefungi (JorgeAEP/JorgeEspejel_MasterThesis): Tryptophan metabolism
Organism: Bipolaris sorokiniana
13 reactions and 11 genes.
The model file names no subsystems; reactions are grouped by the subsystem or pathway that their identifiers have in BiGG, VMH, KEGG or MetaCyc, so a group may be only a fragment of its pathway.

1. L-tryptophan:oxygen 2.3-oxidoreductase (decyclizing) (1.13.11.11|1.13.11.52) (UF00320_C)
   dioxygen + L-tryptophan zwitterion => N-formyl-L-kynurenine zwitterion  (cytosol)
   Genes: XP_007705480.1

2. N-Formyl-L-kynurenine amidohydrolase (3.5.1.9) (UF01782_C)
   N-formyl-L-kynurenine zwitterion + water => L-kynurenine + formate + H+  (cytosol)
   Genes: XP_007705936.1

3. L-Kynurenine.NADPH:oxygen oxidoreductase (3-hydroxylating) (1.14.13.9)_1_1_1_1_1_0_0_0_0_0_0_0_0_0_0_0_0_0_0_0_0_0_0_0_0 (UF00407_C)
   L-kynurenine + H+ + NADPH(4-) + dioxygen => water + 3-hydroxy-L-kynurenine + NADP(3-)  (cytosol)
   Genes: XP_007698677.1

4. 3-Hydroxy-L-kynurenine:2-oxoglutarate aminotransferase (2.6.1.7) (UF01236_C)
   2-oxoglutarate + 3-hydroxy-L-kynurenine <=> 4-(2-amino-3-hydroxyphenyl)-2,4-dioxobutanoate + L-glutamate  (cytosol)
   Genes: XP_007700006.1

5. 3-Hydroxy-L-kynurenine hydrolase (3.7.1.3)_1_1_1_1_1_0_0_0_0_0_0_0_0_0_0_0_0_0_0_0_0_0_0_0_0 (UF01866_C)
   water + 3-hydroxy-L-kynurenine => 3-hydroxyanthranilate + L-alanine zwitterion + H+  (cytosol)
   Genes: XP_007698207.1 or XP_007703368.1

6. 3-Hydroxyanthranilate:oxygen 3.4-oxidoreductase (decyclizing) (1.13.11.6)_1_1_1_1_1_0_0_0_0_0_0_0_0_0_0_0_0_0_0_0_0_0_0_0_0 (UF00331_C)
   3-hydroxyanthranilate + dioxygen => aminocarboxymuconate semialdehyde + H+  (cytosol)
   Genes: XP_007696727.1

7. 2-Amino-3-carboxymuconate semialdehyde carboxy-lyase (4.1.1.45)_1_1_1_1_1_0_0_0_0_0_0_0_0_0_0_0_0_0_0_0_0_0_0_0_0 (UF01903_C)
   aminocarboxymuconate semialdehyde + H+ => 2-aminomuconate semialdehyde + carbon dioxide  (cytosol)
   Genes: XP_007705201.1

8. aminocarboxymuconate semialdehyde  conversion_1_1_1_1_1_0_0_0_0_0_0_0_0_0_0_0_0_0_0_0_0_0_0_0_0 (UF02900_C)
   aminocarboxymuconate semialdehyde => water + quinolinate(2-)  (cytosol)

9. L-Kynurenine:2-oxoglutarate aminotransferase (2.6.1.7) (UF01237_C)
   L-kynurenine + 2-oxoglutarate => 4-(2-aminophenyl)-2,4-dioxobutanoate + L-glutamate  (cytosol)
   Genes: XP_007700006.1

10. L-Kynurenine hydrolase (3.7.1.3) (UF01867_C)
   L-kynurenine + water => L-alanine zwitterion + anthranilate + H+  (cytosol)
   Genes: XP_007698207.1 or XP_007703368.1

11. L-Tryptophan:2-oxoglutarate aminotransferase (2.6.1.27) (UF01211_C)
   2-oxoglutarate + L-tryptophan zwitterion => L-glutamate + 3-(indol-3-yl)pyruvate  (cytosol)
   Genes: XP_007696993.1

12. Indole-3-acetaldehyde:NAD+ oxidoreductase (1.2.1.3) (UF00489_C)
   indol-3-ylacetaldehyde + water + NAD(1-) => indole-3-acetate + 2 H+ + NADH(2-)  (cytosol)
   Genes: XP_007705119.1

13. Indole-3-acetamide amidohydrolase (3.5.1.4) (UF01770_C)
   Indole-3-acetamide + water => indole-3-acetate + ammonium  (cytosol)
   Genes: XP_007700650.1

Genes: XP_007705480.1, XP_007696727.1, XP_007698677.1, XP_007696993.1, XP_007700006.1, XP_007705936.1, XP_007698207.1, XP_007703368.1, XP_007705201.1, XP_007705119.1, XP_007700650.1